Nucleotide excision repair - Paroceanicella profunda
KEGG pathway ppru03420
Organism: Paroceanicella profunda (Prokaryotes > Bacteria > Alphaproteobacteria > Paroceanicella)
The steps and any description are KEGG's general ones. This genome's genes are matched to them by orthology.
Class: Genetic Information Processing > Replication and repair

Nucleotide excision repair (NER) is a mechanism to recognize and repair bulky DNA damage caused by compounds, environmental carcinogens, and exposure to UV-light. In humans hereditary defects in the NER pathway are linked to at least three diseases: xeroderma pigmentosum (XP), Cockayne syndrome (CS), and trichothiodystrophy (TTD). The repair of damaged DNA involves at least 30 polypeptides within two different sub-pathways of NER known as transcription-coupled repair (TCR-NER) and global genome repair (GGR-NER). TCR refers to the expedited repair of lesions located in the actively transcribed strand of genes by RNA polymerase II (RNAP II). In GGR-NER the first step of damage recognition involves XPC-hHR23B complex together with XPE complex (in prokaryotes, uvrAB complex). The following steps of GGR-NER and TCR-NER are similar.

## Genes
mfd (FDP22_14800): transcription-repair coupling factor [K03723; EC 5.6.2.4]
uvrA (FDP22_12985): excinuclease ABC subunit UvrA [K03701]
uvrB (FDP22_11570): excinuclease ABC subunit UvrB [K03702]
uvrC (FDP22_11235): excinuclease ABC subunit UvrC [K03703]
FDP22_02580: DNA helicase II [K03657; EC 5.6.2.4]
FDP22_16320: ATP-dependent helicase [K03657; EC 5.6.2.4]
FDP22_19590: ATP-dependent helicase [K03657; EC 5.6.2.4]
polA (FDP22_17635): DNA polymerase I [K02335; EC 2.7.7.7]
ligA (FDP22_10970): NAD-dependent DNA ligase LigA [K01972; EC 6.5.1.2]
